One subsystem of EMBL GEMs Gordonia araii NBRC 100433, a genome-scale metabolic model of Gordonia araii NBRC 100433: 6 reactions and 6 genes.
The model file names no subsystems; reactions are grouped by the subsystem or pathway that their identifiers have in BiGG, VMH, KEGG or MetaCyc, so a group may be only a fragment of its pathway.

- L-Alanine ⇌ D-Alanine in the cytosol. Alanine racemase (EC 5.1.1.1), encoded by WP_007320987.1.
- 2-Oxoglutarate + L-Alanine ⇌ L-Glutamate + Pyruvate in the cytosol. L-alanine transaminase (EC 2.6.1.2), encoded by WP_007320950.1.
- 2-Oxoglutarate + L-Aspartate ⇌ L-Glutamate + Oxaloacetate in the cytosol. Aspartate transaminase (EC 2.6.1.1), encoded by WP_007321581.1.
- L-Asparagine + H2O → L-Aspartate + Ammonium in the cytosol. L-asparaginase (EC 3.5.1.38), encoded by WP_007322229.1.
- L-Aspartate + ATP + L-Glutamine + H2O → AMP + L-Asparagine + L-Glutamate + H+ + Diphosphate in the cytosol. Asparagine synthase (glutamine-hydrolysing) (EC 6.3.5.4), encoded by WP_040523932.1.
- L-Aspartate + H2O + O2 → Hydrogen peroxide + Ammonium + Oxaloacetate in the cytosol. L-aspartate oxidase (EC 1.4.3.2), encoded by WP_007323451.1.

Genes: WP_007320987.1, WP_007320950.1, WP_007322229.1, WP_040523932.1, WP_007323451.1, WP_007321581.1

Subsystem: Alanine and Aspartate Metabolism